Organism: Musa acuminata
Source: MapMan bin assignment (PLAZA 5.0)

Genes assigned to this bin (3):
- Ma03_g24720
- Ma05_g07870
- Ma09_g26720

MapMan bin: Amino acid metabolism > degradation > cysteine > mercaptopyruvate sulfurtransferase
Identifier: 4.2.6.1
Parent bin: Amino acid metabolism > degradation > cysteine
